Coenzyme A biosynthesis in Camphora micrantha

Class: Cofactor biosynthesis. Proteins placed by automatic annotation (unreviewed entries).

Sub-pathway: CoA from (R)-pantothenate
Step 1 of 5: pantothenate kinase (EC 2.7.1.33). Genes: CKAN_01450900 (A0A443P4D9)
  (R)-pantothenate + ATP = (R)-4'-phosphopantothenate + ADP + H(+) [RHEA:16373]
  (R)-4'-phosphopantetheine + H2O = (R)-pantetheine + phosphate [RHEA:68328]
  (R)-4'-phosphopantetheine sulfonate + H2O = (R)-pantetheine sulfonate + phosphate [RHEA:68336]
Step 1 of 5: pantothenate kinase (EC 2.7.1.33). Genes: CKAN_01067800 (A0A3S3N710)
  (R)-pantothenate + ATP = (R)-4'-phosphopantothenate + ADP + H(+) [RHEA:16373]
  (R)-4'-phosphopantetheine sulfonate + H2O = (R)-pantetheine sulfonate + phosphate [RHEA:68336]
  (R)-4'-phosphopantetheine + H2O = (R)-pantetheine + phosphate [RHEA:68328]
  (R)-4'-phosphopantothenate + H2O = (R)-pantothenate + phosphate [RHEA:68332]
